# RNA biosynthesis > organelle machinery > RNA polymerase activities > plastid-encoded RNA polymerase (PEP) complex > regulatory co-factor components > component TAC9

Organism: Allium sativum
Source: MapMan bin assignment (PLAZA 5.0)

Genes assigned to this bin (1):
- Asa6G00916

Identifier: 15.6.1.2.3.3
Parent bin: RNA biosynthesis > organelle machinery > RNA polymerase activities > plastid-encoded RNA polymerase (PEP) complex > regulatory co-factor components
